Metabolic network seed_Seed257313_1 of Bordetella pertussis (strain Tohama I / ATCC BAA-589 / NCTC 13251): one group of reactions.

- Ferrocytochrome-c:oxygen oxidoreductase (rxn00058): 4 Cytochrome c3 + 2 H2O <=> 4 Cytochrome c2 + O2 [cytoplasm]. Genes: (peg.1893 and peg.1894 and peg.1895 and peg.3656 and peg.3657) or peg.3313 or (peg.3316 and peg.3317)

Group: Oxidoreductases: acting on other nitrogenous compounds as donors (EC 1.7)
